Pathway: Methane metabolism - Methanococcus maripaludis OS7
KEGG pathway mmao00680
Organism: Methanococcus maripaludis OS7 (Prokaryotes > Archaea > Methanobacteriota > Methanococcus)
The steps and any description are KEGG's general ones. This genome's genes are matched to them by orthology.
Class: Metabolism > Energy metabolism

Methane is metabolized principally by methanotrophs and methanogens in the global carbon cycle. Methanotrophs consume methane as the only source of carbon, while methanogens produce methane as a metabolic byproduct. Methylotrophs, which are microorganisms that can obtain energy for growth by oxidizing one-carbon compounds, such as methanol and methane, are situated between methanotrophs and methanogens. Methanogens can obtain energy for growth by converting a limited number of substrates to methane under anaerobic conditions. Three types of methanogenic pathways are known: CO2 to methane, methanol to methane, and acetate to methane. Methanogens use 2-mercaptoethanesulfonate (CoM; coenzyme M) as the terminal methyl carrier in methanogenesis and have four enzymes for CoM biosynthesis. Coenzyme B-Coenzyme M heterodisulfide reductase (Hdr), requiring for the final reaction steps of methanogenic pathway, is divided into two types: cytoplasmic HdrABC in most methanogens and membrane-bound HdrED in Methanosarcina species. In methanotrophs and methyltrophs methane is oxidized to form formaldehyde, which is at the diverging point for further oxidation to CO2 for energy source and assimilation for biosynthesis. There are three pathways that convert formaldehyde to C2 or C3 compounds: serine pathway, ribulose monophosphate pathway, and xylulose monophosphate pathway. The first two pathways are found in prokaryotes and the third is found in yeast. As a special case of methylotrophs, various amines can be used as carbon sources in trimethylamine metabolism.

[Methanogenesis, CO2 => methane (module M00567, complete in this genome)]
1) CO2 => Formylmethanofuran. Formylmethanofuran + 2 Oxidized ferredoxin + H2O <=> Methanofuran + 2 Reduced ferredoxin + CO2 + 2 H+ (R03015, EC 1.2.7.12). Catalysed by formylmethanofuran dehydrogenase subunit A: fmdA (MMOS7_05490), fwdA (MMOS7_13560); formylmethanofuran dehydrogenase subunit B: fmdB (MMOS7_05510), fmdB (MMOS7_05520), fwdB (MMOS7_08890), fwdB (MMOS7_18060); formylmethanofuran dehydrogenase subunit C: fmdC (MMOS7_05500), fwdC (MMOS7_13570); formylmethanofuran dehydrogenase subunit D: fwdD (MMOS7_13550); 4Fe-4S ferredoxin: fwdE (MMOS7_13520); 4Fe-4S ferredoxin: fwdF (MMOS7_13530); 4Fe-4S ferredoxin: fwdG (MMOS7_13540); formylmethanofuran dehydrogenase subunit E: fmdE (MMOS7_02330), fmdE (MMOS7_05480), MMOS7_10570.
2) Formylmethanofuran => 5-Formyl-5,6,7,8-tetrahydromethanopterin. Formylmethanofuran + 5,6,7,8-Tetrahydromethanopterin <=> Methanofuran + 5-Formyl-5,6,7,8-tetrahydromethanopterin (R03390, EC 2.3.1.101). Catalysed by formylmethanofuran--tetrahydromethanopterin N-formyltransferase: ftr (MMOS7_17220).
3) 5-Formyl-5,6,7,8-tetrahydromethanopterin <=> 5,10-Methenyltetrahydromethanopterin. 5,10-Methenyltetrahydromethanopterin + H2O <=> 5-Formyl-5,6,7,8-tetrahydromethanopterin + H+ (R03464, EC 3.5.4.27). Catalysed by methenyltetrahydromethanopterin cyclohydrolase: mch (MMOS7_12990).
4) 5,10-Methenyltetrahydromethanopterin => 5,10-Methylenetetrahydromethanopterin. 5,10-Methylenetetrahydromethanopterin + Coenzyme F420 + H+ <=> 5,10-Methenyltetrahydromethanopterin + Reduced coenzyme F420 (R04456, EC 1.5.98.1). Catalysed by methylenetetrahydromethanopterin dehydrogenase: mtd (MMOS7_03850). Alternatively: 5,10-Methenyltetrahydromethanopterin + Hydrogen <=> 5,10-Methylenetetrahydromethanopterin + H+ (R04455, EC 1.12.98.2). Catalysed by 5,10-methenyltetrahydromethanopterin hydrogenase: hmd (MMOS7_01580).
5) 5,10-Methylenetetrahydromethanopterin => 5-Methyl-5,6,7,8-tetrahydromethanopterin. 5,10-Methylenetetrahydromethanopterin + Reduced coenzyme F420 <=> 5-Methyl-5,6,7,8-tetrahydromethanopterin + Coenzyme F420 (R04464, EC 1.5.98.2). Catalysed by 5,10-methylenetetrahydromethanopterin reductase: mer (MMOS7_00840).
6) 5-Methyl-5,6,7,8-tetrahydromethanopterin + Coenzyme M <=> 2-(Methylthio)ethanesulfonate. 5-Methyl-5,6,7,8-tetrahydromethanopterin + Coenzyme M + 2 Sodium cation(side 1) <=> 5,6,7,8-Tetrahydromethanopterin + 2-(Methylthio)ethanesulfonate + 2 Sodium cation(side 2) (R04347, EC 7.2.1.4). Catalysed by tetrahydromethanopterin S-methyltransferase subunit A: mtrA (MMOS7_16760), mtrA (MMOS7_16770); tetrahydromethanopterin S-methyltransferase subunit B: mtrB (MMOS7_16750); tetrahydromethanopterin S-methyltransferase subunit C: mtrC (MMOS7_16740); tetrahydromethanopterin S-methyltransferase subunit D: mtrD (MMOS7_16730); tetrahydromethanopterin S-methyltransferase subunit E: mtrE (MMOS7_16720); tetrahydromethanopterin S-methyltransferase subunit G: mtrG (MMOS7_16780); tetrahydromethanopterin S-methyltransferase subunit H: mtrH (MMOS7_16790).
7) 2-(Methylthio)ethanesulfonate + Coenzyme B => Methane + Coenzyme M 7-mercaptoheptanoylthreonine-phosphate heterodisulfide. Coenzyme B + 2-(Methylthio)ethanesulfonate <=> Coenzyme M 7-mercaptoheptanoylthreonine-phosphate heterodisulfide + Methane (R04541, EC 2.8.4.1). Catalysed by methyl-coenzyme M reductase alpha subunit: mcrA (MMOS7_16710); methyl-coenzyme M reductase beta subunit: mcrB (MMOS7_16670); methyl-coenzyme M reductase gamma subunit: mcrG (MMOS7_16700).
8) Coenzyme M 7-mercaptoheptanoylthreonine-phosphate heterodisulfide => Coenzyme B + Coenzyme M. Coenzyme B + Coenzyme M + 2 Oxidized ferredoxin <=> Coenzyme M 7-mercaptoheptanoylthreonine-phosphate heterodisulfide + 2 Reduced ferredoxin + 2 H+ (R11931, EC 1.8.7.3). Catalysed by heterodisulfide reductase subunit A2: hdrA (MMOS7_08880), hdrA (MMOS7_18120); heterodisulfide reductase subunit B2: hdrB (MMOS7_11480), hdrB (MMOS7_12630); heterodisulfide reductase subunit C2: hdrC (MMOS7_11490), hdrC (MMOS7_12620). Alternatively: Coenzyme B + Coenzyme M + 2 Coenzyme F420 + 2 Reduced ferredoxin + 2 H+ <=> Coenzyme M 7-mercaptoheptanoylthreonine-phosphate heterodisulfide + 2 Reduced coenzyme F420 + 2 Oxidized ferredoxin (R11928, EC 1.8.98.4). Catalysed by heterodisulfide reductase subunit A2: hdrA; heterodisulfide reductase subunit B2: hdrB; heterodisulfide reductase subunit C2: hdrC. Alternatively: Coenzyme B + Coenzyme M + 2 Reduced ferredoxin + 2 H+ <=> Coenzyme M 7-mercaptoheptanoylthreonine-phosphate heterodisulfide + 2 Oxidized ferredoxin + 2 Hydrogen (R11943, EC 1.8.98.5). Catalysed by heterodisulfide reductase subunit A2: hdrA; heterodisulfide reductase subunit B2: hdrB; heterodisulfide reductase subunit C2: hdrC; F420-non-reducing hydrogenase large subunit: vhcA (MMOS7_08860), vhuA (MMOS7_18090); F420-non-reducing hydrogenase iron-sulfur subunit: vhcD (MMOS7_08840), vhuD (MMOS7_18110); F420-non-reducing hydrogenase small subunit: vhcG (MMOS7_08850), vhuG (MMOS7_18100). Alternatively: Coenzyme B + Coenzyme M + 2 Reduced ferredoxin + 2 CO2 + 2 H+ <=> Coenzyme M 7-mercaptoheptanoylthreonine-phosphate heterodisulfide + 2 Oxidized ferredoxin + 2 Formate (R11944, EC 1.8.98.6). Catalysed by formate dehydrogenase (coenzyme F420) beta subunit: fdhB (MMOS7_01700), fdhB (MMOS7_14040); heterodisulfide reductase subunit A2: hdrA; heterodisulfide reductase subunit B2: hdrB; heterodisulfide reductase subunit C2: hdrC; F420-non-reducing hydrogenase iron-sulfur subunit: vhcD, vhuD; formate dehydrogenase (coenzyme F420) alpha subunit: fdhA (MMOS7_01690), fdhA (MMOS7_14050).

[Methanogenesis, acetate => methane (module M00357, complete in this genome)]
1) Acetate <=> Acetyl phosphate. Reaction R00315. No gene is listed for this step.
2) Acetyl phosphate <=> Acetyl-CoA. Reaction R00230. No gene is listed for this step.
Alternative to steps 1-2: Acetate <=> Acetyl-CoA. ATP + Acetate + CoA <=> AMP + Diphosphate + Acetyl-CoA (R00235, EC 6.2.1.1). Catalysed by acetyl-CoA synthetase: acsA (MMOS7_01790), MMOS7_13810.
3) Acetyl-CoA => 5-Methyl-5,6,7,8-tetrahydromethanopterin. Acetyl-CoA + 5,6,7,8-Tetrahydromethanopterin <=> CoA + 5-Methyl-5,6,7,8-tetrahydromethanopterin + CO (R09096). Catalysed by acetyl-CoA decarbonylase/synthase, CODH/ACS complex subunit beta: cdhC (MMOS7_10750); acetyl-CoA decarbonylase/synthase, CODH/ACS complex subunit delta: cdhD (MMOS7_10730); acetyl-CoA decarbonylase/synthase, CODH/ACS complex subunit gamma: cdhE (MMOS7_10720).
4) 5-Methyl-5,6,7,8-tetrahydromethanopterin + Coenzyme M <=> 2-(Methylthio)ethanesulfonate. Reaction R04347 (mtrA, mtrB, mtrC, mtrD, mtrE, mtrG, mtrH), as in step 6 of module M00567.
5) 2-(Methylthio)ethanesulfonate + Coenzyme B => Methane + Coenzyme M 7-mercaptoheptanoylthreonine-phosphate heterodisulfide. Reaction R04541 (mcrA, mcrB, mcrG), as in step 7 of module M00567.
6) Coenzyme M 7-mercaptoheptanoylthreonine-phosphate heterodisulfide => Coenzyme B + Coenzyme M. Reaction R11931 (hdrA, hdrB, hdrC), as in step 8 of module M00567. Alternatively: Reaction R11928 (hdrA, hdrB, hdrC), as in step 8 of module M00567. Alternatively: Reaction R11943 (hdrA, hdrB, hdrC, vhcA, vhuA, vhcD, vhuD, vhcG, vhuG), as in step 8 of module M00567. Alternatively: Reaction R11944 (fdhB, hdrA, hdrB, hdrC, vhcD, vhuD, fdhA), as in step 8 of module M00567.

[2-Oxocarboxylic acid chain extension, 2-oxoglutarate => 2-oxoadipate => 2-oxopimelate => 2-oxosuberate (module M00608, complete in this genome)]
1) 2-Oxoglutarate + Acetyl-CoA => (R)-2-Hydroxybutane-1,2,4-tricarboxylate. Acetyl-CoA + H2O + 2-Oxoglutarate <=> (R)-2-Hydroxybutane-1,2,4-tricarboxylate + CoA (R00271, EC 2.3.3.14). Catalysed by methanogen homocitrate synthase: cimA (MMOS7_01840).
2) (R)-2-Hydroxybutane-1,2,4-tricarboxylate => (Z)-But-1-ene-1,2,4-tricarboxylate. (R)-2-Hydroxybutane-1,2,4-tricarboxylate <=> (Z)-But-1-ene-1,2,4-tricarboxylate + H2O (R03444, EC 4.2.1.114). Catalysed by methanogen homoaconitase large subunit: leuD (MMOS7_15860); methanogen homoaconitase small subunit: leuD (MMOS7_03940).
3) (Z)-But-1-ene-1,2,4-tricarboxylate => Homoisocitrate. Homoisocitrate <=> (Z)-But-1-ene-1,2,4-tricarboxylate + H2O (R04371, EC 4.2.1.114). Catalysed by methanogen homoaconitase large subunit: leuD; methanogen homoaconitase small subunit: leuD.
Alternative to steps 2-3: (R)-2-Hydroxybutane-1,2,4-tricarboxylate <=> Homoisocitrate (R09720, EC 4.2.1.114). Catalysed by methanogen homoaconitase large subunit: leuD; methanogen homoaconitase small subunit: leuD.
4) Homoisocitrate => 2-Oxoadipate. Homoisocitrate + NAD+ <=> 2-Oxoadipate + CO2 + NADH + H+ (R01934, EC 1.1.1.87). Catalysed by methanogen homoisocitrate dehydrogenase: aksF (MMOS7_09540).
5) 2-Oxoadipate + Acetyl-CoA => (R)-(Homo)2-citrate. 2-Oxoadipate + Acetyl-CoA + H2O <=> (R)-(Homo)2-citrate + CoA (R08331, EC 2.3.3.-). Catalysed by methanogen homocitrate synthase: cimA.
6) (R)-(Homo)2-citrate => cis-(Homo)2-aconitate. (R)-(Homo)2-citrate <=> cis-(Homo)2-aconitate + H2O (R10392, EC 4.2.1.114). Catalysed by methanogen homoaconitase large subunit: leuD; methanogen homoaconitase small subunit: leuD.
7) cis-(Homo)2-aconitate => (-)-threo-Iso(homo)2-citrate. cis-(Homo)2-aconitate + H2O <=> (-)-threo-Iso(homo)2-citrate (R10393, EC 4.2.1.114). Catalysed by methanogen homoaconitase large subunit: leuD; methanogen homoaconitase small subunit: leuD.
Alternative to steps 6-7: (R)-(Homo)2-citrate <=> (-)-threo-Iso(homo)2-citrate (R10391, EC 4.2.1.114). Catalysed by methanogen homoaconitase large subunit: leuD; methanogen homoaconitase small subunit: leuD.
8) (-)-threo-Iso(homo)2-citrate => 2-Oxopimelate. (-)-threo-Iso(homo)2-citrate + NAD+ <=> 2-Oxopimelate + CO2 + NADH + H+ (R08214, EC 1.1.1.-). Catalysed by methanogen homoisocitrate dehydrogenase: aksF.
9) 2-Oxopimelate + Acetyl-CoA => (R)-(Homo)3-citrate. 2-Oxopimelate + Acetyl-CoA + H2O <=> (R)-(Homo)3-citrate + CoA (R08332, EC 2.3.3.-). Catalysed by methanogen homocitrate synthase: cimA.
10) (R)-(Homo)3-citrate => cis-(Homo)3-aconitate. (R)-(Homo)3-citrate <=> cis-(Homo)3-aconitate + H2O (R10395, EC 4.2.1.114). Catalysed by methanogen homoaconitase large subunit: leuD; methanogen homoaconitase small subunit: leuD.
11) cis-(Homo)3-aconitate => (-)-threo-Iso(homo)3-citrate. cis-(Homo)3-aconitate + H2O <=> (-)-threo-Iso(homo)3-citrate (R10396, EC 4.2.1.114). Catalysed by methanogen homoaconitase large subunit: leuD; methanogen homoaconitase small subunit: leuD.
Alternative to steps 10-11: (R)-(Homo)3-citrate <=> (-)-threo-Iso(homo)3-citrate (R10394, EC 4.2.1.114). Catalysed by methanogen homoaconitase large subunit: leuD; methanogen homoaconitase small subunit: leuD.
12) (-)-threo-Iso(homo)3-citrate => 2-Oxosuberate. (-)-threo-Iso(homo)3-citrate + NAD+ <=> 2-Oxosuberate + CO2 + NADH + H+ (R08215, EC 1.1.1.-). Catalysed by methanogen homoisocitrate dehydrogenase: aksF.

[F420 biosynthesis, archaea (module M00378, complete in this genome)]
1) 5-Amino-6-(1-D-ribitylamino)uracil => 5-Amino-5-(4-hydroxybenzyl)-6-(D-ribitylimino)-5,6-dihydrouracil. 5-Amino-6-(1-D-ribitylamino)uracil + L-Tyrosine + S-Adenosyl-L-methionine <=> 5-Amino-5-(4-hydroxybenzyl)-6-(D-ribitylimino)-5,6-dihydrouracil + Iminoglycine + L-Methionine + 5'-Deoxyadenosine (R12161, EC 2.5.1.147). Catalysed by 5-amino-6-(D-ribitylamino)uracil---L-tyrosine 4-hydroxyphenyl transferase: cofH (MMOS7_00820), cofH (MMOS7_00830).
2) 5-Amino-5-(4-hydroxybenzyl)-6-(D-ribitylimino)-5,6-dihydrouracil => 7,8-Didemethyl-8-hydroxy-5-deazariboflavin. 5-Amino-5-(4-hydroxybenzyl)-6-(D-ribitylimino)-5,6-dihydrouracil + S-Adenosyl-L-methionine <=> 7,8-Didemethyl-8-hydroxy-5-deazariboflavin + Ammonia + L-Methionine + 5'-Deoxyadenosine (R12162, EC 4.3.1.32). Catalysed by 7,8-didemethyl-8-hydroxy-5-deazariboflavin synthase: cofG (MMOS7_09500).
3) New starting compound: (2S)-2-Phospholactate => (2S)-Lactyl-2-diphospho-5'-guanosine. (2S)-2-Phospholactate + GTP <=> (2S)-Lactyl-2-diphospho-5'-guanosine + Diphosphate (R09397, EC 2.7.7.68). Catalysed by 2-phospho-L-lactate/phosphoenolpyruvate guanylyltransferase: MMOS7_01480.
4) (2S)-Lactyl-2-diphospho-5'-guanosine + 7,8-Didemethyl-8-hydroxy-5-deazariboflavin => Coenzyme F420-0. 7,8-Didemethyl-8-hydroxy-5-deazariboflavin + (2S)-Lactyl-2-diphospho-5'-guanosine <=> Coenzyme F420-0 + GMP (R09398, EC 2.7.8.28). Catalysed by LPPG:FO 2-phospho-L-lactate transferase: cofD (MMOS7_04190).
5) Coenzyme F420-0 => Coenzyme F420-1. Coenzyme F420-0 + GTP + L-Glutamate <=> Coenzyme F420-1 + GDP + Orthophosphate (R09399, EC 6.3.2.31). Catalysed by coenzyme F420-0:L-glutamate ligase / coenzyme F420-1:gamma-L-glutamate ligase: cofE (MMOS7_10130).
6) Coenzyme F420-1 => Coenzyme F420. Coenzyme F420-1 + GTP + L-Glutamate <=> Coenzyme F420 + GDP + Orthophosphate (R09400, EC 6.3.2.34). Catalysed by coenzyme F420-0:L-glutamate ligase / coenzyme F420-1:gamma-L-glutamate ligase: cofE.

[Coenzyme M biosynthesis (module M00358, complete in this genome)]
1) Phosphoenolpyruvate => (2R)-O-Phospho-3-sulfolactate. (2R)-O-Phospho-3-sulfolactate <=> Sulfite + Phosphoenolpyruvate (R07476, EC 4.4.1.19). Catalysed by phosphosulfolactate synthase: comA (MMOS7_03070).
2) (2R)-O-Phospho-3-sulfolactate => (2R)-3-Sulfolactate. (2R)-O-Phospho-3-sulfolactate + H2O <=> (2R)-3-Sulfolactate + Orthophosphate (R05789, EC 3.1.3.71). Catalysed by 2-phosphosulfolactate phosphatase: comB (MMOS7_01920).
3) (2R)-3-Sulfolactate => 3-Sulfopyruvate. (2R)-3-Sulfolactate + NAD+ <=> 3-Sulfopyruvate + NADH + H+ (R07136, EC 1.1.1.337, 1.1.1.37). Catalysed by malate dehydrogenase: mdh (MMOS7_06910); L-2-hydroxycarboxylate dehydrogenase (NAD+): comC (MMOS7_12420).
4) 3-Sulfopyruvate => Sulfoacetaldehyde. 3-Sulfopyruvate <=> Sulfoacetaldehyde + CO2 (R05774, EC 4.1.1.79). Catalysed by sulfopyruvate decarboxylase subunit alpha: comD (MMOS7_04260); sulfopyruvate decarboxylase subunit beta: comE (MMOS7_18040).
5) Sulfoacetaldehyde => Coenzyme M. Reaction R09153. No gene is listed for this step.

[Acetyl-CoA pathway, CO2 => acetyl-CoA (module M00422, complete in this genome)]
1) CO2 <=> CO. CO + H2O + 2 Oxidized ferredoxin <=> CO2 + 2 Reduced ferredoxin + 2 H+ (R07157, EC 1.2.7.4). Catalysed by anaerobic carbon-monoxide dehydrogenase, CODH/ACS complex subunit alpha: cdhA (MMOS7_10770); anaerobic carbon-monoxide dehydrogenase, CODH/ACS complex subunit epsilon: cdhB (MMOS7_10760); anaerobic carbon-monoxide dehydrogenase iron sulfur subunit: porF (MMOS7_16080), porE (MMOS7_16090).
2) CO => Acetyl-CoA. Reaction R09096 (cdhC, cdhD, cdhE), as in step 3 of module M00357. Alternatively: Acetyl-CoA + Tetrahydrosarcinapterin <=> CoA + 5-Methyl-H4SPT + CO (R10219). Catalysed by acetyl-CoA decarbonylase/synthase, CODH/ACS complex subunit beta: cdhC; acetyl-CoA decarbonylase/synthase, CODH/ACS complex subunit delta: cdhD; acetyl-CoA decarbonylase/synthase, CODH/ACS complex subunit gamma: cdhE.

[Methanofuran biosynthesis (module M00935, partly present)]
1) D-Glyceraldehyde 3-phosphate => (5-Formylfuran-3-yl)methyl phosphate. (5-Formylfuran-3-yl)methyl phosphate + Orthophosphate + 2 H2O <=> 2 D-Glyceraldehyde 3-phosphate (R10935, EC 4.2.3.153). Catalysed by (5-formylfuran-3-yl)methyl phosphate synthase: MMOS7_07540.
2) (5-Formylfuran-3-yl)methyl phosphate => [5-(Aminomethyl)furan-3-yl]methyl phosphate. Reaction R11038. No gene is listed for this step.
3) [5-(Aminomethyl)furan-3-yl]methyl phosphate => [5-(Aminomethyl)furan-3-yl]methyl diphosphate. [5-(Aminomethyl)furan-3-yl]methyl phosphate + ATP <=> [5-(Aminomethyl)furan-3-yl]methyl diphosphate + ADP (R11039, EC 2.7.4.31). Catalysed by 5-(aminomethyl)-3-furanmethanol phosphate kinase: MMOS7_15040.
4) New starting compound: L-Tyrosine => Tyramine. L-Tyrosine <=> Tyramine + CO2 (R00736, EC 4.1.1.25). Catalysed by tyrosine decarboxylase / aspartate 1-decarboxylase: mfmA (MMOS7_01620).
5) Tyramine => gamma-Glutamyltyramine. ATP + Tyramine + L-Glutamate <=> ADP + Orthophosphate + gamma-Glutamyltyramine (R10902, EC 6.3.4.24). Catalysed by tyramine---L-glutamate ligase: MMOS7_06070.
6) [5-(Aminomethyl)furan-3-yl]methyl diphosphate + gamma-Glutamyltyramine => (4-{4-[2-(gamma-L-Glutamylamino)ethyl]phenoxymethyl}furan-2-yl)methanamine. [5-(Aminomethyl)furan-3-yl]methyl diphosphate + gamma-Glutamyltyramine <=> (4-{4-[2-(gamma-L-Glutamylamino)ethyl]phenoxymethyl}furan-2-yl)methanamine + Diphosphate (R11040, EC 2.5.1.131). Catalysed by (4-(4-[2-(gamma-L-glutamylamino)ethyl]phenoxymethyl)furan-2-yl)methanamine synthase: MMOS7_00990.

[Serine biosynthesis, glycerate-3P => serine (module M00020, partly present)]
1) 3-Phospho-D-glycerate => 3-Phosphonooxypyruvate. 3-Phospho-D-glycerate + NAD+ <=> 3-Phosphonooxypyruvate + NADH + H+ (R01513, EC 1.1.1.95). Catalysed by D-3-phosphoglycerate dehydrogenase / 2-oxoglutarate reductase: serA (MMOS7_17000).
2) 3-Phosphonooxypyruvate => O-Phospho-L-serine. Reaction R04173. No gene is listed for this step.
3) O-Phospho-L-serine => L-Serine. O-Phospho-L-serine + H2O <=> L-Serine + Orthophosphate (R00582, EC 3.1.3.3). Catalysed by phosphoserine phosphatase: serB (MMOS7_05830).

[Further reactions]
Hydroxypyruvate => D-Glycerate. D-Glycerate + NAD+ <=> Hydroxypyruvate + NADH + H+ (R01388, EC 1.1.1.29). Catalysed by glycerate dehydrogenase: MMOS7_09440.
2-Phospho-D-glycerate <=> Phosphoenolpyruvate. 2-Phospho-D-glycerate <=> Phosphoenolpyruvate + H2O (R00658, EC 4.2.1.11). Catalysed by enolase 1/2/3: eno (MMOS7_04110).
Oxaloacetate => (S)-Malate. (S)-Malate + NAD+ <=> Oxaloacetate + NADH + H+ (R00342, EC 1.1.1.37). Catalysed by malate dehydrogenase: mdh.
Dimethylamine => 2-(Methylthio)ethanesulfonate. Dimethylamine + Coenzyme M <=> 2-(Methylthio)ethanesulfonate + Methylamine (R09999, EC 2.1.1.247, 2.1.1.249). Catalysed by dimethylamine corrinoid protein: mtbC (MMOS7_08930).
Glycerone phosphate <=> D-Fructose 1,6-bisphosphate. D-Fructose 1,6-bisphosphate <=> Glycerone phosphate + D-Glyceraldehyde 3-phosphate (R01068, EC 4.1.2.13). Catalysed by fructose 1,6-bisphosphate aldolase/phosphatase: fbpA (MMOS7_03510); fructose-bisphosphate aldolase / 6-deoxy-5-ketofructose 1-phosphate synthase: fba (MMOS7_03270); fructose-bisphosphate aldolase / 2-amino-3,7-dideoxy-D-threo-hept-6-ulosonate synthase: MMOS7_07320.
D-Fructose 1,6-bisphosphate => D-Fructose 6-phosphate. D-Fructose 1,6-bisphosphate + H2O <=> D-Fructose 6-phosphate + Orthophosphate (R00762, EC 3.1.3.11). Catalysed by fructose 1,6-bisphosphate aldolase/phosphatase: fbpA.
D-Ribulose 5-phosphate + Formaldehyde <=> D-arabino-Hex-3-ulose 6-phosphate (R05338, EC 4.1.2.43). Catalysed by 3-hexulose-6-phosphate synthase / 6-phospho-3-hexuloisomerase: MMOS7_13770.
D-arabino-Hex-3-ulose 6-phosphate <=> D-Fructose 6-phosphate (R05339, EC 5.3.1.27). Catalysed by 3-hexulose-6-phosphate synthase / 6-phospho-3-hexuloisomerase: MMOS7_13770.
2-Phospho-D-glycerate <=> 3-Phospho-D-glycerate (R01518, EC 5.4.2.12). Catalysed by 2,3-bisphosphoglycerate-independent phosphoglycerate mutase: apgM (MMOS7_01420), MMOS7_06420, apgM (MMOS7_15460).
Phosphoenolpyruvate => Enolpyruvoyl-2-diphospho-5'-guanosine. Phosphoenolpyruvate + GTP <=> Enolpyruvoyl-2-diphospho-5'-guanosine + Diphosphate (R12646, EC 2.7.7.105). Catalysed by 2-phospho-L-lactate/phosphoenolpyruvate guanylyltransferase: MMOS7_01480.
Enolpyruvoyl-2-diphospho-5'-guanosine + 7,8-Didemethyl-8-hydroxy-5-deazariboflavin => Dehydro coenzyme F420-0. Enolpyruvoyl-2-diphospho-5'-guanosine + 7,8-Didemethyl-8-hydroxy-5-deazariboflavin <=> GMP + Dehydro coenzyme F420-0 (R12648, EC 2.7.8.28). Catalysed by LPPG:FO 2-phospho-L-lactate transferase: cofD.
Formate => CO2. Formate + Coenzyme F420 <=> CO2 + Reduced coenzyme F420 (R10797, EC 1.17.98.3). Catalysed by formate dehydrogenase (coenzyme F420) beta subunit: fdhB; formate dehydrogenase (coenzyme F420) alpha subunit: fdhA.
Formylmethanofuran => Formate. Formylmethanofuran + H2O <=> Formate + Methanofuran (R08060, EC 1.2.7.12). Catalysed by formylmethanofuran dehydrogenase subunit A: fmdA, fwdA; formylmethanofuran dehydrogenase subunit B: fmdB, fwdB; formylmethanofuran dehydrogenase subunit C: fmdC, fwdC; formylmethanofuran dehydrogenase subunit D: fwdD; 4Fe-4S ferredoxin: fwdE; 4Fe-4S ferredoxin: fwdF; 4Fe-4S ferredoxin: fwdG; formylmethanofuran dehydrogenase subunit E: fmdE, MMOS7_10570.
Links Coenzyme M + 5-Methyl-H4SPT and 2-(Methylthio)ethanesulfonate + Tetrahydrosarcinapterin. 5-Methyl-H4SPT + Coenzyme M + 2 Sodium cation(side 1) <=> Tetrahydrosarcinapterin + 2-(Methylthio)ethanesulfonate + 2 Sodium cation(side 2) (R12291, EC 7.2.1.4). Catalysed by tetrahydromethanopterin S-methyltransferase subunit A: mtrA; tetrahydromethanopterin S-methyltransferase subunit B: mtrB; tetrahydromethanopterin S-methyltransferase subunit C: mtrC; tetrahydromethanopterin S-methyltransferase subunit D: mtrD; tetrahydromethanopterin S-methyltransferase subunit E: mtrE; tetrahydromethanopterin S-methyltransferase subunit G: mtrG; tetrahydromethanopterin S-methyltransferase subunit H: mtrH.
Acetyl-CoA => Pyruvate. 2 Reduced ferredoxin + Acetyl-CoA + CO2 + 2 H+ <=> 2 Oxidized ferredoxin + Pyruvate + CoA (R01196, EC 1.2.7.1). Catalysed by pyruvate ferredoxin oxidoreductase alpha subunit: porA (MMOS7_16110); pyruvate ferredoxin oxidoreductase beta subunit: porB (MMOS7_16100); pyruvate ferredoxin oxidoreductase delta subunit: MMOS7_14150, porC (MMOS7_16120); pyruvate ferredoxin oxidoreductase gamma subunit: porD (MMOS7_16130).
Pyruvate => Phosphoenolpyruvate. ATP + Pyruvate + H2O <=> AMP + Phosphoenolpyruvate + Orthophosphate (R00199, EC 2.7.9.2). Catalysed by pyruvate, water dikinase: ppsA (MMOS7_12010).
Coenzyme F420 => Reduced coenzyme F420. Coenzyme F420 + Hydrogen <=> Reduced coenzyme F420 (R03025, EC 1.12.98.1). Catalysed by coenzyme F420 hydrogenase subunit alpha: frhA (MMOS7_08830), fruA (MMOS7_14870); coenzyme F420 hydrogenase subunit beta: MMOS7_01110, frhB (MMOS7_08800), frhB (MMOS7_14900); coenzyme F420 hydrogenase subunit delta: frhD (MMOS7_08820), MMOS7_14410, frhD (MMOS7_14880); coenzyme F420 hydrogenase subunit gamma: frhG (MMOS7_08810), frhG (MMOS7_14890).
Coenzyme F420 => Coenzyme F420-3. ATP + Coenzyme F420 + L-Glutamate <=> ADP + Coenzyme F420-3 + Orthophosphate (R09401, EC 6.3.2.32). Catalysed by gamma-F420-2:alpha-L-glutamate ligase: cofF (MMOS7_02010).
Methylamine => N-Methyl-L-glutamate. Methylamine + L-Glutamate <=> Ammonia + N-Methyl-L-glutamate (R01586, EC 2.1.1.21). Catalysed by methylamine---glutamate N-methyltransferase subunit C: MMOS7_05370.
D-Fructose 6-phosphate => D-Fructose 1,6-bisphosphate. ADP + D-Fructose 6-phosphate <=> AMP + D-Fructose 1,6-bisphosphate (R05805, EC 2.7.1.146). Catalysed by ADP-dependent phosphofructokinase/glucokinase: pfkC (MMOS7_14030).

[Other genes on the map]
MMOS7_06650: methyl coenzyme M reductase system component A2 [K00400]
MMOS7_17430: amino acid ABC transporter ATP-binding protein [K00400]
mcrC (MMOS7_16690): methyl-coenzyme M reductase I protein C [K03421]
mcrD (MMOS7_16680): methyl-coenzyme M reductase I protein D [K03422]

[Compounds on the reference map, across all species]
CO2; Pyruvate; Acetyl-CoA; Acetate; Oxaloacetate; Glycine; Glyoxylate; Formate; L-Serine; Formaldehyde; Phosphoenolpyruvate; L-Tyrosine; D-Fructose 6-phosphate; Tetrahydrofolate; Glycerone phosphate; D-Glyceraldehyde 3-phosphate; Methanol; 5,10-Methylenetetrahydrofolate; (S)-Malate; Hydroxypyruvate; Glycerone; 3-Phospho-D-glycerate; D-Ribulose 5-phosphate; Methylamine; Acetyl phosphate; D-Xylulose 5-phosphate; CO; D-Glycerate; 2-Oxoadipate; D-Fructose 1,6-bisphosphate; Tyramine; Dimethylamine; Trimethylamine; Sulfoacetaldehyde; 2-Phospho-D-glycerate; Methanofuran; Coenzyme F420; Formylmethanofuran; O-Phospho-L-serine; S-Formylglutathione; N-Methyl-L-glutamate; Reduced coenzyme F420; Trimethylamine N-oxide; 5,6,7,8-Tetrahydromethanopterin; 5-Formyl-5,6,7,8-tetrahydromethanopterin; Methane; 3-Phosphonooxypyruvate; Coenzyme M; 2-(Methylthio)ethanesulfonate; 5,10-Methenyltetrahydromethanopterin; L-Malyl-CoA; 5,10-Methylenetetrahydromethanopterin; 5-Methyl-5,6,7,8-tetrahydromethanopterin; Coenzyme B; 5-Amino-6-(1-D-ribitylamino)uracil; Coenzyme M 7-mercaptoheptanoylthreonine-phosphate heterodisulfide; 3-Sulfopyruvate; D-arabino-Hex-3-ulose 6-phosphate; (2R)-O-Phospho-3-sulfolactate; (2R)-3-Sulfolactate; S-(Hydroxymethyl)glutathione; (R)-(Homo)2-citrate; 2-Oxopimelate; 2-Oxosuberate; 7-Oxoheptanoic acid; 7-Mercaptoheptanoic acid; 7-Mercaptoheptanoylthreonine; (-)-threo-Iso(homo)2-citrate; (R)-(Homo)3-citrate; (-)-threo-Iso(homo)3-citrate; 5-Methyl-H4SPT; Tetrahydrosarcinapterin; Coenzyme F420-3; Coenzyme F420-1; Coenzyme F420-0; 7,8-Didemethyl-8-hydroxy-5-deazariboflavin; (2S)-Lactyl-2-diphospho-5'-guanosine; (2S)-2-Phospholactate; cis-(Homo)2-aconitate; cis-(Homo)3-aconitate; gamma-Glutamyltyramine; (5-Formylfuran-3-yl)methyl phosphate; [5-(Aminomethyl)furan-3-yl]methyl phosphate; [5-(Aminomethyl)furan-3-yl]methyl diphosphate; (4-{4-[2-(gamma-L-Glutamylamino)ethyl]phenoxymethyl}furan-2-yl)methanamine; 5-Amino-5-(4-hydroxybenzyl)-6-(D-ribitylimino)-5,6-dihydrouracil; Dehydro coenzyme F420-0; Enolpyruvoyl-2-diphospho-5'-guanosine

[Modules complete in this genome]
Coenzyme M biosynthesis (M00358)
Methanogenesis, acetate => methane (M00357)
F420 biosynthesis, archaea (M00378)
Acetyl-CoA pathway, CO2 => acetyl-CoA (M00422)
2-Oxocarboxylic acid chain extension, 2-oxoglutarate => 2-oxoadipate => 2-oxopimelate => 2-oxosuberate (M00608)
Methanogenesis, CO2 => methane (M00567)

[Related pathways]
Glycolysis / Gluconeogenesis; Pentose phosphate pathway; Glycine, serine and threonine metabolism; Lysine biosynthesis; Glyoxylate and dicarboxylate metabolism; Other carbon fixation pathways; Riboflavin metabolism; Folate biosynthesis; Nitrogen metabolism; Sulfur metabolism
